Galactose metabolism in Micromonospora robiginosa

Class: Carbohydrate metabolism. Proteins placed by automatic annotation (unreviewed entries).

Member: galactokinase (EC 2.7.1.6). Genes: galK (H1D33_10390, A0A7L6BBF7)
  alpha-D-galactose + ATP = alpha-D-galactose 1-phosphate + ADP + H(+) [RHEA:13553]
Member: UDP-glucose--hexose-1-phosphate uridylyltransferase (EC 2.7.7.12). Genes: galT (H1D33_02300, A0A7L6B895)
  alpha-D-galactose 1-phosphate + UDP-alpha-D-glucose = alpha-D-glucose 1-phosphate + UDP-alpha-D-galactose [RHEA:13989]
Member: UDP-glucose 4-epimerase (EC 5.1.3.2). Genes: galE (H1D33_10395, A0A7L6BB42)
  UDP-alpha-D-glucose = UDP-alpha-D-galactose [RHEA:22168]
